Organism: Dictyostelium discoideum

Inferred computationally, by protein orthology, from the curated human pathway; names of forms and residue numbers follow that pathway's proteins.

Steps (the source gives no order):

Reaction 1: SLC35D1 hexamer transports UDP-GlcA, UDP-GlcNAc from cytosol to endoplasmic reticulum lumen
UDP-GlcA [cytosol] + UDP-GlcNAc [cytosol] -> UDP-GlcA [endoplasmic reticulum lumen] + UDP-GlcNAc [endoplasmic reticulum lumen]
Catalyst: SLC35D1 hexamer [endoplasmic reticulum membrane], UDP-glucuronate transmembrane transporter activity
Where:
  UDP-GlcA = UDP-alpha-D-glucuronate(3-)
  UDP-GlcNAc = UDP-N-acetyl-alpha-D-glucosamine(2-)
  SLC35D1 hexamer = complex of 6 SLC35D1 (DDB_G0276625)
Evidence (PubMed): 11322953

Reaction 2: UTP + D-glucose 1-phosphate => pyrophosphate + UDP-glucose
UTP + G1P + H+ -> PPi + UDP-Glc
Compartment: cytosol
Catalyst: 8xUGP2, UTP:glucose-1-phosphate uridylyltransferase activity (EC 2.7.7.9)
Where:
  G1P = alpha-D-glucose 1-phosphate(2-)
  UDP-Glc = UDP-alpha-D-glucose(2-)
  8xUGP2 = complex of 8 UGP2 (ugpB)
Evidence (PubMed): 5348606, 8631325, 5427280
Follows, from another pathway: PGM1:Mg2+ isomerises G6P to G1P
Leads on, in another pathway, to: PPA1 hydrolyzes pyrophosphate to orthophosphate

Participating genes (2): DDB_G0276625, ugpB

These steps make up the pathway: Formation of the active cofactor, UDP-glucuronate
Reactome R-DDI-173599; GO: nucleotide-sugar biosynthetic process (GO:0009226)

Part of: Glucuronidation

Evidence (PubMed): 17482904